Purine nucleoside salvage in Nocardioides turkmenicus

Class: Purine metabolism. Proteins placed by automatic annotation (unreviewed entries).

Member: purine-nucleoside phosphorylase (EC 2.4.2.1). Genes: G5C66_03005 (A0A6M1QVK4)
  a purine D-ribonucleoside + phosphate = a purine nucleobase + alpha-D-ribose 1-phosphate [RHEA:19805]
Member: purine-nucleoside phosphorylase (EC 2.4.2.1). Genes: G5C66_15355 (A0A6M1QVY9)
  a purine 2'-deoxy-D-ribonucleoside + phosphate = a purine nucleobase + 2-deoxy-alpha-D-ribose 1-phosphate [RHEA:36431]
